Organism: Caballeronia calidae. Proteins placed by automatic annotation (unreviewed entries).

Sub-pathway: (S)-allantoin from urate
Step 3 of 3: 2-oxo-4-hydroxy-4-carboxy-5-ureidoimidazoline decarboxylase (EC 4.1.1.97). Genes: AWB78_07221 (A0A158EDP2), AWB78_07196 (A0A158EDW5)
  5-hydroxy-2-oxo-4-ureido-2,5-dihydro-1H-imidazole-5-carboxylate + H(+) = (S)-allantoin + CO2 [RHEA:26301]

Pathway: urate degradation (purine metabolism) in Caballeronia calidae.
